Guanine degradation in Oceaniradius stylonematis

Class: Purine metabolism. Proteins placed by automatic annotation (unreviewed entries).

Sub-pathway: xanthine from guanine
Step 1 of 1: guanine deaminase (EC 3.5.4.3). Genes: guaD (DEM25_017235, A0A3A8AD44), guaD (DEM25_014085, A0A3A8AGD7)
  guanine + H2O + H(+) = xanthine + NH4(+) [RHEA:14665]
